# Vesicle trafficking > endocytic trafficking > ESCRT-mediated sorting > ESCRT-II complex > component VPS36

Organism: Saccharum spontaneum
Source: MapMan bin assignment (PLAZA 5.0)

Genes assigned to this bin (3):
- Sspon.03G0030110-1B
- Sspon.03G0030110-1P
- Sspon.03G0030110-2C

Identifier: 22.4.1.2.3
Parent bin: Vesicle trafficking > endocytic trafficking > ESCRT-mediated sorting > ESCRT-II complex
